Pathway: Fluorobenzoate degradation - Limnospira fusiformis
KEGG pathway lfs00364
Organism: Limnospira fusiformis (Prokaryotes > Bacteria > Cyanobacteriota > Limnospira)
Projected from a reference pathway through KEGG orthologs, so not all of it need apply to this organism.
Class: Metabolism > Xenobiotics biodegradation and metabolism

## Reactions
* 5-Fluoromuconolactone => 2-Maleylacetate. 5-Fluoromuconolactone + H2O <=> 2-Maleylacetate + Hydrofluoric acid (R08120, EC 3.1.1.45). Catalysed by carboxymethylenebutenolidase: HFV01_19730.
* 4-Fluoromuconolactone => 2-Maleylacetate. 4-Fluoromuconolactone + H2O <=> 2-Maleylacetate + Hydrofluoric acid (R08121, EC 3.1.1.45). Catalysed by carboxymethylenebutenolidase: HFV01_19730.
